Gut microbiome atlas model msp_1013: Pentose and glucuronate interconversions
Organism: unclassified Ruminococcaceae (metagenomic species pangenome msp_1013)
10 reactions.
The model file names no subsystems; reactions are grouped by the subsystem or pathway that their identifiers have in BiGG, VMH, KEGG or MetaCyc, so a group may be only a fragment of its pathway.

- UTP + Glucose-1-phosphate <-> PPi + UDP-glucose in the cytosol. UTP:alpha-D-glucose-1-phosphate uridylyltransferase (EC 2.7.7.9), no gene assigned.
- NAD + Xylose <-> NADH + H+ + D-Xylonolactone in the cytosol. D-xylose:NAD+ 1-oxidoreductase (EC 1.1.1.175, 1.1.1.121), no gene assigned.
- NADP + Xylose <-> NADPH + H+ + D-Xylonolactone in the cytosol. D-xylose:NADP+ 1-oxidoreductase (EC 1.1.1.179), no gene assigned.
- ATP + D-Lyxulose -> ADP + D-Xylulose5-phosphate in the cytosol. ATP:D-xylulose 5-phosphotransferase (EC 2.7.1.17), no gene assigned.
- L-Arabinose <-> L-Ribulose in the cytosol. L-Arabinose ketol-isomerase (EC 5.3.1.4), no gene assigned.
- D-Mannonate -> H2O + 2-keto-3-deoxygluconate in the cytosol. D-mannonate hydro-lyase (EC 4.2.1.8), no gene assigned.
- NADPH + H+ + D-Lyxulose -> NADP + D-Lyxitol in the cytosol. D-arabinitol:NADP+ oxidoreductase (EC 1.1.1.287), no gene assigned.
- NADP + D-Lyxitol <-> NADPH + H+ + D-Ribulose in the cytosol. D-arabinitol:NADP+ oxidoreductase (EC 1.1.1.287), no gene assigned.
- H2O + Glucuronide -> Alcohol + Glucuronate in the cytosol. beta-D-Glucuronoside glucuronosohydrolase (EC 3.2.1.31), no gene assigned.
- Glucuronate <-> D-Fructuronate in the cytosol. D-Glucuronate ketol-isomerase (EC 5.3.1.12), no gene assigned.